EMBL GEMs Salinimicrobium xinjiangense DSM 19287: TCA cycle
Organism: Salinimicrobium xinjiangense DSM 19287
4 reactions and 8 genes.
The model file names no subsystems; reactions are grouped by the subsystem or pathway that their identifiers have in BiGG, VMH, KEGG or MetaCyc, so a group may be only a fragment of its pathway.

- 2-Oxoglutarate + CoA + H+ + Oxidized ferredoxin → CO2 + Succinyl-CoA + Reduced ferredoxin in the cytosol. 2-oxoglutarate synthase (rev) (EC 1.2.7.3), no gene assigned.
- ATP + Bicarbonate + Pyruvate → ADP + H+ + Oxaloacetate + Phosphate in the cytosol. Pyruvate carboxylase (EC 6.4.1.1), encoded by WP_029037404.1 or WP_029038428.1 or (WP_029037405.1 and WP_029038073.1).
- NAD+ + Dihydrolipoamide → H+ + NADH + Lipoamide in the cytosol. Pyruvate dehydrogenase (dihydrolipoamide dehydrogenase) reversible (EC 1.8.1.4), encoded by WP_029035907.1 or WP_029037927.1 or WP_029038622.1.
- 2-Oxoglutarate + H+ + Lipoamide ⇌ CO2 + S Succinyldihydrolipoamide in the cytosol. Oxoglutarate dehydrogenase (lipoamide) (EC 1.2.4.2), encoded by WP_029038237.1.